Teichoic acid biosynthesis - Corynebacterium pseudotuberculosis Ft_2193/67
KEGG pathway cpsf00552
Organism: Corynebacterium pseudotuberculosis Ft_2193/67 (Prokaryotes > Bacteria > Actinomycetota > Corynebacterium)
Projected from a reference pathway through KEGG orthologs, so not all of it need apply to this organism.
Class: Metabolism > Glycan biosynthesis and metabolism

[Reactions]
  di-trans,poly-cis-Undecaprenyl diphosphate => di-trans,poly-cis-Undecaprenyl phosphate. di-trans,poly-cis-Undecaprenyl diphosphate + H2O <=> di-trans,poly-cis-Undecaprenyl phosphate + Orthophosphate (R05627, EC 3.6.1.27). Catalysed by undecaprenyl-diphosphatase: CPTC_01614.
  UDP-N-acetyl-D-glucosamine + di-trans,poly-cis-Undecaprenyl phosphate => N-Acetyl-alpha-D-glucosaminyl-diphospho-ditrans,octacis-undecaprenol. UDP-N-acetyl-D-glucosamine + di-trans,poly-cis-Undecaprenyl phosphate <=> N-Acetyl-alpha-D-glucosaminyl-diphospho-ditrans,octacis-undecaprenol + UMP (R12859, EC 2.7.8.33). Catalysed by UDP-GlcNAc:undecaprenyl-phosphate/decaprenyl-phosphate GlcNAc-1-phosphate transferase: CPTC_01387.
